Arginine biosynthesis - Bacillus siamensis
KEGG pathway bsia00220
Organism: Bacillus siamensis (Prokaryotes > Bacteria > Bacilli > Bacillus)
Derived from the reference map by orthology, which does not show that the pathway is active here.
Class: Metabolism > Amino acid metabolism

[Ornithine biosynthesis, glutamate => ornithine (module M00028, complete in this genome)]
(1) L-Glutamate => N-Acetyl-L-glutamate. Acetyl-CoA + L-Glutamate <=> CoA + N-Acetyl-L-glutamate (R00259, EC 2.3.1.1). Catalysed by glutamate N-acetyltransferase / amino-acid N-acetyltransferase: CWD84_16145.
(2) N-Acetyl-L-glutamate => N-Acetyl-L-glutamate 5-phosphate. ATP + N-Acetyl-L-glutamate <=> ADP + N-Acetyl-L-glutamate 5-phosphate (R02649, EC 2.7.2.8). Catalysed by acetylglutamate kinase: argB (CWD84_16140).
(3) N-Acetyl-L-glutamate 5-phosphate => N-Acetyl-L-glutamate 5-semialdehyde. N-Acetyl-L-glutamate 5-semialdehyde + Orthophosphate + NADP+ <=> N-Acetyl-L-glutamate 5-phosphate + NADPH + H+ (R03443, EC 1.2.1.38). Catalysed by N-acetyl-gamma-glutamyl-phosphate reductase: CWD84_16150.
(4) N-Acetyl-L-glutamate 5-semialdehyde => N-Acetylornithine. N-Acetylornithine + 2-Oxoglutarate <=> N-Acetyl-L-glutamate 5-semialdehyde + L-Glutamate (R02283, EC 2.6.1.11). Catalysed by acetylornithine/N-succinyldiaminopimelate aminotransferase: CWD84_16135.
(5) N-Acetylornithine => L-Ornithine. N-Acetylornithine + H2O <=> Acetate + L-Ornithine (R00669, EC 3.5.1.16). Catalysed by acetylornithine deacetylase: CWD84_11240. Alternatively: N-Acetylornithine + L-Glutamate <=> L-Ornithine + N-Acetyl-L-glutamate (R02282, EC 2.3.1.35). Catalysed by glutamate N-acetyltransferase / amino-acid N-acetyltransferase: CWD84_16145.

[Arginine biosynthesis, ornithine => arginine (module M00844, complete in this genome)]
(1) Carbamoyl phosphate + L-Ornithine => L-Citrulline. Carbamoyl phosphate + L-Ornithine <=> Orthophosphate + L-Citrulline (R01398, EC 2.1.3.3). Catalysed by ornithine carbamoyltransferase: argF (CWD84_16120).
(2) L-Citrulline + L-Aspartate => N-(L-Arginino)succinate. ATP + L-Citrulline + L-Aspartate <=> AMP + Diphosphate + N-(L-Arginino)succinate (R01954, EC 6.3.4.5). Catalysed by argininosuccinate synthase: CWD84_06260.
(3) N-(L-Arginino)succinate => L-Arginine + Fumarate. N-(L-Arginino)succinate <=> Fumarate + L-Arginine (R01086, EC 4.3.2.1). Catalysed by argininosuccinate lyase: argH (CWD84_06265).

[Ornithine-ammonia cycle (module M00978, partly present)]
(1) Ammonia => L-Glutamine. ATP + L-Glutamate + Ammonia <=> ADP + Orthophosphate + L-Glutamine (R00253, EC 6.3.1.2). Catalysed by glutamine synthetase: glnA (CWD84_12535).
(2) L-Glutamine => Carbamoyl phosphate. 2 ATP + L-Glutamine + HCO3- + H2O <=> 2 ADP + Orthophosphate + L-Glutamate + Carbamoyl phosphate (R00575, EC 6.3.5.5). Catalysed by carbamoyl-phosphate synthase large subunit: CWD84_13555, CWD84_16125; carbamoyl-phosphate synthase small subunit: CWD84_13560, CWD84_16130.
(3) Carbamoyl phosphate => L-Citrulline. Reaction R01398 (argF), as in step 1 of module M00844.
(4) L-Citrulline => N-(L-Arginino)succinate. Reaction R01954 (CWD84_06260), as in step 2 of module M00844.
(5) N-(L-Arginino)succinate => L-Arginine. Reaction R01086 (argH), as in step 3 of module M00844.
(6) L-Arginine => CO2 + Ammonia. Reaction R13308. No gene is listed for this step.

[Further reactions]
- N-Acetyl-L-citrulline => L-Citrulline. N-Acetyl-L-citrulline + H2O <=> Acetate + L-Citrulline (R09107, EC 3.5.1.16). Catalysed by acetylornithine deacetylase: CWD84_11240.
- L-Arginine => L-Ornithine + Urea. L-Arginine + H2O <=> L-Ornithine + Urea (R00551, EC 3.5.3.1). Catalysed by arginase: rocF (CWD84_00600).
- L-Glutamate <=> Ammonia. L-Glutamate + NAD+ + H2O <=> 2-Oxoglutarate + Ammonia + NADH + H+ (R00243, EC 1.4.1.2). Catalysed by glutamate dehydrogenase: CWD84_01630, CWD84_10405.
- L-Arginine <=> L-Citrulline. 2 L-Arginine + 3 Reduced flavodoxin + 4 Oxygen <=> 2 L-Citrulline + 2 Nitric oxide + 3 Oxidized flavodoxin + 4 H2O (R11711, EC 1.14.14.47). Catalysed by nitric-oxide synthase, bacterial: CWD84_18155.
- L-Glutamine => Ammonia. L-Glutamine + H2O <=> L-Glutamate + Ammonia (R00256, EC 3.5.1.2, 6.3.5.5). Catalysed by glutaminase: glsA (CWD84_13890), glsA (CWD84_20595); carbamoyl-phosphate synthase large subunit: CWD84_13555, CWD84_16125; carbamoyl-phosphate synthase small subunit: CWD84_13560, CWD84_16130; phosphoribosylformylglycinamidine synthase subunit PurQ / glutaminase: CWD84_18585.
- Urea => Ammonia + HCO3-. Urea + 2 H2O <=> HCO3- + 2 Ammonia (R13420, EC 3.5.1.5). Catalysed by urease subunit alpha: ureC (CWD84_02190); urease subunit beta: ureB (CWD84_02185); urease subunit gamma: ureA (CWD84_02180).
- 2-Oxoglutarate => L-Glutamate. L-Aspartate + 2-Oxoglutarate <=> Oxaloacetate + L-Glutamate (R00355, EC 2.6.1.1). Catalysed by aspartate aminotransferase: CWD84_10700; aspartate aminotransferase: CWD84_16860.

[Compounds on the reference map, across all species]
CO2; Ammonia; L-Glutamate; 2-Oxoglutarate; L-Aspartate; L-Arginine; L-Glutamine; L-Ornithine; Urea; Fumarate; Carbamoyl phosphate; L-Citrulline; N-Acetylornithine; N-Acetyl-L-glutamate; Urea-1-carboxylate; N-Acetyl-L-glutamate 5-semialdehyde; N-(L-Arginino)succinate; N-Acetyl-L-glutamate 5-phosphate; N-Acetyl-L-citrulline; LysW-L-glutamate; LysW-L-glutamyl 5-phosphate; LysW-L-glutamate 5-semialdehyde; LysW-L-ornithine

[Modules complete in this genome]
- Ornithine biosynthesis, glutamate => ornithine (M00028)
- Arginine biosynthesis, ornithine => arginine (M00844)

[Related pathways]
- Citrate cycle (TCA cycle); Pyrimidine metabolism; Alanine, aspartate and glutamate metabolism; Arginine and proline metabolism; D-Amino acid metabolism; Nitrogen metabolism
